Tricarboxylic acid cycle in Liparis tanakae

Class: Carbohydrate metabolism. Proteins placed by automatic annotation (unreviewed entries).

Sub-pathway: isocitrate from oxaloacetate
Step 1 of 2: citrate synthase (unknown stereospecificity) (EC 2.3.3.16); citrate (Si)-synthase (EC 2.3.3.1). Genes: cs (EYF80_032554, A0A4Z2GVF9)
  oxaloacetate + acetyl-CoA + H2O = citrate + CoA + H(+) [RHEA:16845]
Step 2 of 2: aconitate hydratase (EC 4.2.1.3). Genes: ACO2 (EYF80_034139, A0A4Z2GS71)
  citrate = D-threo-isocitrate [RHEA:10336]

Sub-pathway: succinate from succinyl-CoA (ligase route)
Step 1 of 1: succinate--CoA ligase (ADP-forming) (EC 6.2.1.5). Genes: SUCLA2 (EYF80_015737, A0A4Z2I7S8)
  succinate + ATP + CoA = succinyl-CoA + ADP + phosphate [RHEA:17661]

Sub-pathway: fumarate from succinate (eukaryal route)
Step 1 of 1: succinate dehydrogenase (EC 1.3.5.1). Genes: sdhb_1 (EYF80_004195, A0A4Z2J7Z8)
  a quinone + succinate = fumarate + a quinol [RHEA:40523]
  (R)-malate + a quinone = enol-oxaloacetate + a quinol [RHEA:79827]
  (S)-malate + a quinone = enol-oxaloacetate + a quinol [RHEA:79831]
Step 1 of 1: succinate dehydrogenase (EC 1.3.5.1). Genes: sdhb_0 (EYF80_034561, A0A4Z2GNI4)
  a quinone + succinate = fumarate + a quinol [RHEA:40523]
  (S)-malate + a quinone = enol-oxaloacetate + a quinol [RHEA:79831]
  (R)-malate + a quinone = enol-oxaloacetate + a quinol [RHEA:79827]
Step 1 of 1: succinate dehydrogenase (EC 1.3.5.1). Genes: sdha (EYF80_024546, A0A4Z2HHE6)
  (R)-malate + a quinone = enol-oxaloacetate + a quinol [RHEA:79827]
  (S)-malate + a quinone = enol-oxaloacetate + a quinol [RHEA:79831]
  a ubiquinone + succinate = a ubiquinol + fumarate [RHEA:13713]

Sub-pathway: (S)-malate from fumarate
Step 1 of 1: fumarate hydratase (EC 4.2.1.2). Genes: fh (EYF80_030152, A0A4Z2H1M5)
  (S)-malate = fumarate + H2O [RHEA:12460]

Not placed at a step:
Other members. Genes: SUCLG2_0 (EYF80_063488, A0A4Z2ECB6)
